One subsystem of Oribacterium_sp._NK2B42_[OrispNK2B42_FD]-draft (thh32/MiMiC2), a genome-scale metabolic model of Oribacterium sp. NK2B42: 10 reactions and 2 genes.

1. 2-phospho-D-glycerate hydro-lyase (phosphoenolpyruvate-forming), EC 4.2.1.11
   2-Phospho-D-glycerate <-> H2O + Phosphoenolpyruvate  (cytosol)
   Genes: scaffold00007_118965_120221

2. ATP:pyruvate 2-O-phosphotransferase, EC 2.7.1.40
   H+ + ADP + Phosphoenolpyruvate -> ATP + Pyruvate  (cytosol)
   Genes: scaffold00005_58180_59544

3. GTP:pyruvate 2-O-phosphotransferase, EC 2.7.1.40
   H+ + Phosphoenolpyruvate + GDP -> Pyruvate + GTP  (cytosol)
   Genes: scaffold00005_58180_59544

4. CTP:pyruvate 2-O-phosphotransferase, EC 2.7.1.40
   H+ + Phosphoenolpyruvate + CDP -> Pyruvate + CTP  (cytosol)
   Genes: scaffold00005_58180_59544

5. UTP:pyruvate 2-O-phosphotransferase, EC 2.7.1.40
   H+ + Phosphoenolpyruvate + UDP -> Pyruvate + UTP  (cytosol)
   Genes: scaffold00005_58180_59544

6. ITP:pyruvate 2-O-phosphotransferase, EC 2.7.1.40
   H+ + Phosphoenolpyruvate + IDP -> Pyruvate + ITP  (cytosol)
   Genes: scaffold00005_58180_59544

7. dATP:pyruvate 2-O-phosphotransferase, EC 2.7.1.40
   H+ + Phosphoenolpyruvate + dADP -> Pyruvate + dATP  (cytosol)
   Genes: scaffold00005_58180_59544

8. dGTP:pyruvate 2-O-phosphotransferase, EC 2.7.1.40
   H+ + Phosphoenolpyruvate + dGDP -> Pyruvate + dGTP  (cytosol)
   Genes: scaffold00005_58180_59544

9. NTP:pyruvate O2-phosphotransferase, EC 2.7.1.40
   H+ + Phosphoenolpyruvate + NDP -> Pyruvate + NTP  (cytosol)
   Genes: scaffold00005_58180_59544

10. 3-Phospho-D-erythronate hydro-lyase, EC 4.2.1.11
   3-Phospho-D-erythronate <-> H2O + Phosphoenol-4-deoxy-3-tetrulosonate  (cytosol)
   Genes: scaffold00007_118965_120221

Genes: scaffold00005_58180_59544, scaffold00007_118965_120221

Subsystem: Entner-Doudoroff pathway II (non-phosphorylative)